L-serine biosynthesis in Luteimonas wenzhouensis

Class: Amino-acid biosynthesis. Proteins placed by automatic annotation (unreviewed entries).

Sub-pathway: L-serine from 3-phospho-D-glycerate
Step 1 of 3: phosphoglycerate dehydrogenase (EC 1.1.1.95); 2-oxoglutarate reductase (EC 1.1.1.399). Genes: serA (FQY79_00130, A0A5C5U6Y6)
  (2R)-3-phosphoglycerate + NAD(+) = 3-phosphooxypyruvate + NADH + H(+) [RHEA:12641]
  (R)-2-hydroxyglutarate + NAD(+) = 2-oxoglutarate + NADH + H(+) [RHEA:49612]
Step 2 of 3: phosphoserine transaminase (EC 2.6.1.52). Genes: serC (FQY79_13245, A0A5C5TVT2)
  O-phospho-L-serine + 2-oxoglutarate = 3-phosphooxypyruvate + L-glutamate [RHEA:14329]
  4-(phosphooxy)-L-threonine + 2-oxoglutarate = (R)-3-hydroxy-2-oxo-4-phosphooxybutanoate + L-glutamate [RHEA:16573]
